AGORA2 Sinobacterium caligoides DSM 100316: Unassigned
Organism: Sinobacterium caligoides DSM 100316
5 reactions and 7 genes.

- H+ + Oxaloacetate -> CO2 + Pyruvate in the cytosol. Oxaloacetate Decarboxylase (EC 1.1.1.38, 1.1.1.40, 4.1.1.-, 4.1.1.3), encoded by Sinobacterium_caligoides_DSM_100316__.RAST.CDS.1834 or Sinobacterium_caligoides_DSM_100316__.RAST.CDS.1833 or Sinobacterium_caligoides_DSM_100316__.RAST.CDS.1832.
- ATP + H+ + Propionate -> Propinol adenylate + Diphosphate in the cytosol. Propanoate:CoA ligase (AMP-forming) irreversible, encoded by Sinobacterium_caligoides_DSM_100316__.RAST.CDS.463 or Sinobacterium_caligoides_DSM_100316__.RAST.CDS.3509.
- Propinol adenylate + CoA <-> AMP + H+ + Propanoyl-CoA in the cytosol. Propinol Adenylate:Coa Ligase (AMP-Forming) Ec:6.2.1.17 Ec:6.2.1.1, encoded by Sinobacterium_caligoides_DSM_100316__.RAST.CDS.3509 or Sinobacterium_caligoides_DSM_100316__.RAST.CDS.463.
- Isocitrate + NADP+ <-> oxalatosuccinate(3-) + H+ + NADPH in the cytosol. Isocitrate:NADP+ Oxidoreductase (Decarboxylating) Ec:1.1.1.42, encoded by Sinobacterium_caligoides_DSM_100316__.RAST.CDS.21 or Sinobacterium_caligoides_DSM_100316__.RAST.CDS.23.
- oxalatosuccinate(3-) + H+ -> 2-Oxoglutarate + CO2 in the cytosol. Oxalosuccinate:NADP+ Oxidoreductase (Decarboxylating) Ec:1.1.1.42, encoded by Sinobacterium_caligoides_DSM_100316__.RAST.CDS.21 or Sinobacterium_caligoides_DSM_100316__.RAST.CDS.23.